Pyridoxal 5'-phosphate salvage in Sediminivirga luteola

Class: Cofactor metabolism. Proteins placed by automatic annotation (unreviewed entries).

Sub-pathway: pyridoxal 5'-phosphate from pyridoxine 5'-phosphate
Step 1 of 1: pyridoxal 5'-phosphate synthase (EC 1.4.3.5). Genes: pdxH (GCM10011333_03010, A0A8J2TVE5)
  pyridoxine 5'-phosphate + O2 = pyridoxal 5'-phosphate + H2O2 [RHEA:15149]
  pyridoxamine 5'-phosphate + O2 + H2O = pyridoxal 5'-phosphate + H2O2 + NH4(+) [RHEA:15817]
